Organism: Porphyromonas gingivalis ATCC 33277. Proteins placed by automatic annotation (unreviewed entries).

Sub-pathway: protein N(6)-(lipoyl)lysine from octanoyl-[acyl-carrier-protein]
Step 1 of 2: lipoyl(octanoyl) transferase (EC 2.3.1.181). Genes: lipB (PGN_1131, B2RJV5)
  octanoyl-[ACP] + L-lysyl-[protein] = N(6)-octanoyl-L-lysyl-[protein] + holo-[ACP] + H(+) [RHEA:17665]

Pathway: protein lipoylation via endogenous pathway (protein modification) in Porphyromonas gingivalis ATCC 33277.
